Organism: Oryza brachyantha
Source: MapMan bin assignment (PLAZA 5.0)

Genes assigned to this bin (1):
- LOC102699807 (protein XAP5 CIRCADIAN TIMEKEEPER)

MapMan bin: Multi-process regulation > circadian clock system > light-dependent circadian clock regulator (XCT)
Identifier: 27.1.9
Parent bin: Multi-process regulation > circadian clock system
